One subsystem of AGORA2 Lactobacillus ultunensis DSM 16047, a genome-scale metabolic model of Lactobacillus ultunensis DSM 16047, version 2.01: 137 reactions and 115 genes.
Reactions are grouped by the subsystem they have in other AGORA2 strains.

reaction | equation | compartment | EC | gene rule | PMID
Demand for ATP, Cytosolic | ATP + Water → ADP + proton + hydrogenphosphate | cytoplasm | - | - | -
DNA replication | → DNA replication | cytoplasm | - | (525365.3.peg.1074 and 525365.3.peg.1078 and 525365.3.peg.1080 and 525365.3.peg.1081 and 525365.3.peg.1084 and 525365.3.peg.1085 and 525365.3.peg.1246 and 525365.3.peg.1301 and 525365.3.peg.1331 and 525365.3.peg.1530 and 525365.3.peg.157 and 525365.3.peg.1829 and 525365.3.peg.1835 and 525365.3.peg.270 and 525365.3.peg.271 and 525365.3.peg.278 and 525365.3.peg.290 and 525365.3.peg.533 and 525365.3.peg.534 and 525365.3.peg.583 and 525365.3.peg.584 and 525365.3.peg.95) or (525365.3.peg.1074 and 525365.3.peg.1078 and 525365.3.peg.1080 and 525365.3.peg.1081 and 525365.3.peg.1084 and 525365.3.peg.1085 and 525365.3.peg.1246 and 525365.3.peg.1331 and 525365.3.peg.1530 and 525365.3.peg.157 and 525365.3.peg.1829 and 525365.3.peg.1835 and 525365.3.peg.264 and 525365.3.peg.270 and 525365.3.peg.271 and 525365.3.peg.278 and 525365.3.peg.290 and 525365.3.peg.533 and 525365.3.peg.534 and 525365.3.peg.583 and 525365.3.peg.584 and 525365.3.peg.95) | -
Protein biosynthesis | → Protein biosynthesis | cytoplasm | - | 525365.3.peg.1032 and 525365.3.peg.104 and 525365.3.peg.1075 and 525365.3.peg.1077 and 525365.3.peg.1079 and 525365.3.peg.1086 and 525365.3.peg.1173 and 525365.3.peg.1216 and 525365.3.peg.1247 and 525365.3.peg.1248 and 525365.3.peg.1254 and 525365.3.peg.1302 and 525365.3.peg.1309 and 525365.3.peg.132 and 525365.3.peg.1321 and 525365.3.peg.1324 and 525365.3.peg.1339 and 525365.3.peg.1356 and 525365.3.peg.1500 and 525365.3.peg.1508 and 525365.3.peg.1509 and 525365.3.peg.1524 and 525365.3.peg.1525 and 525365.3.peg.1529 and 525365.3.peg.158 and 525365.3.peg.1581 and 525365.3.peg.159 and 525365.3.peg.1662 and 525365.3.peg.1666 and 525365.3.peg.1724 and 525365.3.peg.1738 and 525365.3.peg.1742 and 525365.3.peg.1748 and 525365.3.peg.1749 and 525365.3.peg.1751 and 525365.3.peg.1752 and 525365.3.peg.1753 and 525365.3.peg.1754 and 525365.3.peg.1755 and 525365.3.peg.1756 and 525365.3.peg.1757 and 525365.3.peg.1758 and 525365.3.peg.1759 and 525365.3.peg.1760 and 525365.3.peg.1761 and 525365.3.peg.1762 and 525365.3.peg.1763 and 525365.3.peg.1764 and 525365.3.peg.1765 and 525365.3.peg.1766 and 525365.3.peg.1767 and 525365.3.peg.1768 and 525365.3.peg.1769 and 525365.3.peg.1770 and 525365.3.peg.1771 and 525365.3.peg.1775 and 525365.3.peg.1776 and 525365.3.peg.1777 and 525365.3.peg.1779 and 525365.3.peg.1784 and 525365.3.peg.1785 and 525365.3.peg.1802 and 525365.3.peg.1803 and 525365.3.peg.1810 and 525365.3.peg.1814 and 525365.3.peg.1823 and 525365.3.peg.1824 and 525365.3.peg.1889 and 525365.3.peg.1916 and 525365.3.peg.243 and 525365.3.peg.244 and 525365.3.peg.25 and 525365.3.peg.261 and 525365.3.peg.586 and 525365.3.peg.587 and 525365.3.peg.588 and 525365.3.peg.79 and 525365.3.peg.80 and 525365.3.peg.96 | -
RNA transcription | → RNA transcription | cytoplasm | - | 525365.3.peg.1087 and 525365.3.peg.1245 and 525365.3.peg.1299 and 525365.3.peg.1322 and 525365.3.peg.1332 and 525365.3.peg.1556 and 525365.3.peg.1745 and 525365.3.peg.1746 and 525365.3.peg.1778 and 525365.3.peg.2029 and 525365.3.peg.2030 and 525365.3.peg.282 and 525365.3.peg.711 | -
Boundary reactions, cytoplasm, leaves the system: 2-(Hydroxymethyl)phenol; Hydroquinone; Sodium; teichuronic acid (GlcA + GalNac, 45 repeating unit).
Boundary reactions, cytoplasm, both ways: 4,5-dihydroxy-2,3-pentanedione; Produced biomass; Peptidoglycan polymer (n-1 subunits).
Boundary reactions, extracellular, both ways: 4-Amino-5-hydroxymethyl-2-methylpyrimidine; 7-Aminoclonazepam; chenodeoxycholate; Acetate; Acetaldehyde; N-acetyl-D-glucosamine; Adenosylcobalamin; D-alanine; L-alanine; L-alanyl-L-aspartate; L-alanyl-L-glutamine; L-alanyl-L-glutamate; L-alanylglycine; L-alanyl-L-histidine; L-alanyl-L-leucine; L-alanyl-L-threonine; 7-Amino Nitrozepam; L-arabinose; Arbutin; L-arginine; Arsenobetaine; L-aspartate; calcium(2+); Cadmium; cellobiose; L-cysteinylglycine; Chloramphenicol; Cholate; Chloride; Carbon dioxide; Co2+; crotonobetaine; Cu2+; Clonazepam; Dextrin; glycochenodeoxycholate; 1,4-Dihydroxy-2-naphthoate; Ethanol; Fe2+; Fe3+; Folate; Formate; D-Fructose; D-Galactose; gamma-butyrobetaine; glycocholate; D-glucose; L-glutamine; Glycine; Glycyl-L-asparagine; Glycyl-L-aspartate; glycine betaine; Glycerol; Glycerol 3-phosphate; Gly-Cys; Glycyl-L-glutamine; Glycyl-L-glutamate; Glycylleucine; Glycyl-L-methionine; Glycylphenylalanine; Glycylproline; Glycyl-L-tyrosine; proton; Water; Hg2+; L-histidine; Hypoxanthine; L-isoleucine; potassium; Kestose (2 fru, 1 glc inulin-type fructo-oligosaccharide); Kestopentaose (4 fru, 1 glc inulin-type fructo-oligosaccharide); Kestotetraose (3 fru, 1 glc inulin-type fructo-oligosaccharide); D-lactate; L-lactate; Lactulose; Lactose; L-leucine; L-lysine; Maltose; Maltohexaose; maltotriose; D-Mannose; mannotriose (beta-1,4); Melibiose; D-Methionine; L-methionine; L-methionyl-L-alanine; L-Methionine Sulfoxide; magnesium; Mn2+; D-Mannitol; Sodium; Nicotinamide; Nitrosochloramphenicol; Ammonium; Nitrazepam, Benzalin, Neozepam; O2; Lead; L-phenylalanine; hydrogenphosphate; (R)-Pantothenate; L-proline; Putrescine; Pyridoxal; Pyridoxine; Riboflavin; Salicin; D-glucitol; D-serine; L-serine; sulfate; Spermidine; Stachyose; Succinate; Sucrose; Taurine; taurocholate; taurochenodeoxycholate; Thiamin; Trehalose; L-tryptophan; L-tyrosine; uracil; L-valine; Xanthine; Zinc.

Genes: 525365.3.peg.1074, 525365.3.peg.1078, 525365.3.peg.1080, 525365.3.peg.1081, 525365.3.peg.1084, 525365.3.peg.1085, 525365.3.peg.1246, 525365.3.peg.1301, 525365.3.peg.1331, 525365.3.peg.1530, 525365.3.peg.157, 525365.3.peg.1829, 525365.3.peg.1835, 525365.3.peg.270, 525365.3.peg.271, 525365.3.peg.278, 525365.3.peg.290, 525365.3.peg.533, 525365.3.peg.534, 525365.3.peg.583, 525365.3.peg.584, 525365.3.peg.95, 525365.3.peg.264, 525365.3.peg.1032, 525365.3.peg.104, 525365.3.peg.1075, 525365.3.peg.1077, 525365.3.peg.1079, 525365.3.peg.1086, 525365.3.peg.1173, 525365.3.peg.1216, 525365.3.peg.1247, 525365.3.peg.1248, 525365.3.peg.1254, 525365.3.peg.1302, 525365.3.peg.1309, 525365.3.peg.132, 525365.3.peg.1321, 525365.3.peg.1324, 525365.3.peg.1339, 525365.3.peg.1356, 525365.3.peg.1500, 525365.3.peg.1508, 525365.3.peg.1509, 525365.3.peg.1524, 525365.3.peg.1525, 525365.3.peg.1529, 525365.3.peg.158, 525365.3.peg.1581, 525365.3.peg.159, 525365.3.peg.1662, 525365.3.peg.1666, 525365.3.peg.1724, 525365.3.peg.1738, 525365.3.peg.1742, 525365.3.peg.1748, 525365.3.peg.1749, 525365.3.peg.1751, 525365.3.peg.1752, 525365.3.peg.1753, 525365.3.peg.1754, 525365.3.peg.1755, 525365.3.peg.1756, 525365.3.peg.1757, 525365.3.peg.1758, 525365.3.peg.1759, 525365.3.peg.1760, 525365.3.peg.1761, 525365.3.peg.1762, 525365.3.peg.1763, 525365.3.peg.1764, 525365.3.peg.1765, 525365.3.peg.1766, 525365.3.peg.1767, 525365.3.peg.1768, 525365.3.peg.1769, 525365.3.peg.1770, 525365.3.peg.1771, 525365.3.peg.1775, 525365.3.peg.1776, 525365.3.peg.1777, 525365.3.peg.1779, 525365.3.peg.1784, 525365.3.peg.1785, 525365.3.peg.1802, 525365.3.peg.1803, 525365.3.peg.1810, 525365.3.peg.1814, 525365.3.peg.1823, 525365.3.peg.1824, 525365.3.peg.1889, 525365.3.peg.1916, 525365.3.peg.243, 525365.3.peg.244, 525365.3.peg.25, 525365.3.peg.261, 525365.3.peg.586, 525365.3.peg.587, 525365.3.peg.588, 525365.3.peg.79, 525365.3.peg.80, 525365.3.peg.96, 525365.3.peg.1087, 525365.3.peg.1245, 525365.3.peg.1299, 525365.3.peg.1322, 525365.3.peg.1332, 525365.3.peg.1556, 525365.3.peg.1745, 525365.3.peg.1746, 525365.3.peg.1778, 525365.3.peg.2029, 525365.3.peg.2030, 525365.3.peg.282, 525365.3.peg.711

Subsystem: Exchange/demand reaction